Citrulline-nitric oxide cycle

Organism: Triticum urartu
Source: Plant Reactome R-TUR-5633340; GO: nitric oxide biosynthetic process (GO:0006809)

Inferred computationally, by protein orthology, from the curated rice pathway; names of forms and residue numbers follow that pathway's proteins.

Part of: Amino acid metabolism

Steps (the source gives no order; links and order are inferred where one step's product is used by another):

(1) L-arginine+NADPH+H++oxygen->L-citrulline+nitric oxide+NADP++H2O
L-Arg + NADPH + H+ + O2 => L-Cit + NO + NADP+ + H2O
Takes place in: plastid stroma
Catalyst: TuG1812G0600000152.01, nitric-oxide synthase activity (EC 1.14.13.39)
Where:
  L-Arg = L-argininium(1+)
  L-Cit = L-citrulline zwitterion
  NO = nitric oxide
Followed by: step 2

(2) Conversion of L-citrulline to L-argininosuccinate
L-Asp + L-Cit + ATP => N-(L-Arginino)succinate + PPi + adenosine 5'-monophosphate
Takes place in: plastid stroma
Catalyst: Homologues of argininosuccinate synthase, argininosuccinate synthase activity (EC 6.3.4.5)
Where:
  L-Asp = L-aspartate(1-)
  N-(L-Arginino)succinate = (N(omega)-L-arginino)succinate(1-)
  Homologues of argininosuccinate synthase = any of LOC125516814
Follows, from another pathway: Conversion of L-Ornithine to L-citrulline (in Arginine biosynthesis)

Genes (2): LOC125516814, TuG1812G0600000152.01